Thiamine diphosphate biosynthesis in Metarhizium acridum CQMa 102

Class: Cofactor biosynthesis. Proteins placed by automatic annotation (unreviewed entries).

Sub-pathway: 4-methyl-5-(2-phosphoethyl)-thiazole from 5-(2-hydroxyethyl)-4-methylthiazole
Step 1 of 1: hydroxyethylthiazole kinase (EC 2.7.1.50). Genes: MAC_00604 (E9DSK6)
  5-(2-hydroxyethyl)-4-methylthiazole + ATP = 4-methyl-5-(2-phosphooxyethyl)-thiazole + ADP + H(+) [RHEA:24212]

Not placed at a step:
Member. Genes: MAC_01565 (E9DVB7)
  N(6)-(pyridoxal phosphate)-L-lysyl-[4-amino-5-hydroxymethyl-2-methylpyrimidine phosphate synthase] + L-histidyl-[4-amino-5-hydroxymethyl-2-methylpyrimidine phosphate synthase] + 2 Fe(3+) + 4 H2O = L-lysyl-[4-amino-5-hydroxymethyl-2-methylpyrimidine phosphate synthase] + (2S)-2-amino-5-hydroxy-4-oxopentanoyl-[4-amino-5-hydroxymethyl-2-methylpyrimidine phosphate synthase] + 4-amino-2-methyl-5-(phosphooxymethyl)pyrimidine + 3-oxopropanoate + 2 Fe(2+) + 2 H(+) [RHEA:65756]
Other members. Genes: MAC_07368 (E9EBX0)
